Vesicle trafficking > Golgi-ER retrograde trafficking > Coat protein I (COPI) coatomer machinery > coat protein complex > subunit alpha
Hordeum vulgare, MapMan bin assignment (PLAZA 5.0)

Identifier: 22.2.1.1.1
Parent bin: Vesicle trafficking > Golgi-ER retrograde trafficking > Coat protein I (COPI) coatomer machinery > coat protein complex

Genes assigned to this bin (2):
- Horvu_MOREX_4H01G046200
- Horvu_MOREX_4H01G532600
